# Nucleocytoplasmic transport - Halorussus salilacus
KEGG pathway hayc03013
Organism: Halorussus salilacus (Prokaryotes > Archaea > Methanobacteriota > Halorussus)
Derived from the reference map by orthology, which does not show that the pathway is active here.
Class: Genetic Information Processing > Translation

The exchange of molecules between the nucleus and cytoplasm is mediated through nuclear pore complexes (NPCs) embedded in the nuclear envelope. The NPC is composed of highly conserved, distinct structural modules: the inner pore ring, the cytoplasmic and nuclear rings as well as the cytoplasmic filaments and the nuclear basket. Nuclear transport receptors (e.g. importins and exportins) mediate translocation of cargos through the NPC. Cargo proteins harbouring a nuclear export signal (NES) bind to exportins and Ran-GTP to form an export complex in the nucleoplasm. Nuclear export of bulk mRNA is provided by the non-karyopherin transport proteins TAP-p15 in a Ran-GTP-independent manner. Several EJC factors are known to function in mRNA export.

## Genes
* tuf (NGM10_06375): translation elongation factor EF-1 subunit alpha [K03231]
* NGM10_12655: GTP-binding protein [K03231]
* tuf (NGM10_16405): translation elongation factor EF-1 subunit alpha [K03231]
* NGM10_07825: NMD3-related protein [K07562]
